# Vsir
Organism: Rattus norvegicus

Receptors in cell-cell communication lists:
Selplg: listed by ConnectomeDB2025; inferred from the human pair; PMID 31645726